Pathway: Oxidative phosphorylation - Cognatishimia activa
KEGG pathway cact00190
Organism: Cognatishimia activa (Prokaryotes > Bacteria > Alphaproteobacteria > Cognatishimia)
The steps and any description are KEGG's general ones. This genome's genes are matched to them by orthology.
Only part of this genome's gene assignments is listed here.
Class: Metabolism > Energy metabolism

## Reactions
Succinate + Quinone => Fumarate + Hydroquinone. Quinone + Succinate <=> Hydroquinone + Fumarate (R02164, EC 1.3.5.1). Catalysed by succinate dehydrogenase flavoprotein subunit: HZ995_03625; succinate dehydrogenase cytochrome b subunit: sdhC (HZ995_03635); succinate dehydrogenase membrane anchor subunit: sdhD (HZ995_03630).
Ubiquinone + NADH + H+ => Ubiquinol + NAD+. Ubiquinone + NADH + H+ + 4 H+ <=> Ubiquinol + NAD+ + 4 H+ (R11945, EC 7.1.1.2). Catalysed by NADH-quinone oxidoreductase subunit D: HZ995_15580; NADH-quinone oxidoreductase subunit F: nuoF (HZ995_15560); NADH-quinone oxidoreductase subunit H: nuoH (HZ995_15535); NADH-quinone oxidoreductase subunit I: nuoI (HZ995_15530); NADH-quinone oxidoreductase subunit K: nuoK (HZ995_15515); NADH-quinone oxidoreductase subunit L: nuoL (HZ995_15510); NADH-quinone oxidoreductase subunit N: nuoN (HZ995_15500).

## Other genes on the map
ccoN (HZ995_01865): cytochrome c oxidase cbb3-type subunit I [K00404; EC 7.1.1.9]
ccoN (HZ995_09785): cytochrome c oxidase cbb3-type subunit I [K00404; EC 7.1.1.9]
ccoO (HZ995_01870): cytochrome c oxidase cbb3-type subunit II [K00405]
ccoO (HZ995_09790): cytochrome c oxidase cbb3-type subunit II [K00405]
ccoP (HZ995_01880): cytochrome c oxidase cbb3-type subunit III [K00406]
ccoP (HZ995_09800): cytochrome c oxidase cbb3-type subunit III [K00406]
petA (HZ995_07970): ubiquinol-cytochrome c reductase iron-sulfur subunit [K00411; EC 7.1.1.8]
HZ995_07975: cytochrome b/b6 [K00412]
HZ995_11220: cytochrome d ubiquinol oxidase subunit II [K00426; EC 7.1.1.7]
atpD (HZ995_03055): F-type H+/Na+-transporting ATPase subunit beta [K02112; EC 7.1.2.2, 7.2.2.1]
HZ995_03050: F0F1 ATP synthase subunit epsilon [K02114]
HZ995_16035: cytochrome c oxidase assembly protein [K02258]
HZ995_00285: cytochrome c oxidase subunit 1 [K02274; EC 7.1.1.9]
coxB (HZ995_16050): cytochrome c oxidase subunit II [K02275; EC 7.1.1.9]
HZ995_00305: cytochrome C [K08738]
ppk2 (HZ995_15155): polyphosphate kinase [K22468; EC 2.7.4.34]

## Modules complete in this genome
Cytochrome c oxidase, cbb3-type (M00156)
NADH:quinone oxidoreductase, prokaryotes (M00144)
Succinate dehydrogenase, prokaryotes (M00149)
Cytochrome bc1 complex respiratory unit (M00151)
Cytochrome c oxidase, prokaryotes (M00155)
F-type ATPase, prokaryotes and chloroplasts (M00157)
